# Carotenoid biosynthesis - Pseudonocardia alni
KEGG pathway palq00906
Organism: Pseudonocardia alni (Prokaryotes > Bacteria > Actinomycetota > Pseudonocardia)
Genes are placed on KEGG's reference pathway by orthology. The organism may not use every step.
Only part of this genome's gene assignments is listed here.
Class: Metabolism > Metabolism of terpenoids and polyketides

## Reactions
- 15-cis-Phytoene => all-trans-Phytofluene. 15-cis-Phytoene + Acceptor <=> all-trans-Phytofluene + Reduced acceptor (R09692, EC 1.3.99.28, 1.3.99.29, 1.3.99.31). Catalysed by phytoene desaturase: crtI (PaSha_20015).
- all-trans-Phytofluene => all-trans-zeta-Carotene. all-trans-Phytofluene + Acceptor <=> all-trans-zeta-Carotene + Reduced acceptor (R04787, EC 1.3.99.28, 1.3.99.29, 1.3.99.31). Catalysed by phytoene desaturase: crtI.
- all-trans-zeta-Carotene => all-trans-Neurosporene. all-trans-zeta-Carotene + Reduced acceptor + Oxygen <=> all-trans-Neurosporene + 2 H2O + Acceptor (R04798, EC 1.3.99.26, 1.3.99.28, 1.3.99.31). Catalysed by phytoene desaturase: crtI.
- all-trans-Neurosporene => Lycopene. all-trans-Neurosporene + Reduced acceptor + Oxygen <=> Lycopene + Acceptor + 2 H2O (R04800, EC 1.3.99.26, 1.3.99.31). Catalysed by phytoene desaturase: crtI.
- gamma-Carotene => Chlorobactene. gamma-Carotene + 2 Acceptor <=> Chlorobactene + 2 Reduced acceptor (R07541, EC 1.3.99.39). Catalysed by carotenoid phi-ring synthase / carotenoid chi-ring synthase: PaSha_00940.
- beta-Carotene => beta-Isorenieratene. beta-Carotene + 2 Acceptor <=> beta-Isorenieratene + 2 Reduced acceptor (R07857, EC 1.3.99.39). Catalysed by carotenoid phi-ring synthase / carotenoid chi-ring synthase: PaSha_00940.
- beta-Isorenieratene => Isorenieratene. beta-Isorenieratene + 2 Acceptor <=> Isorenieratene + 2 Reduced acceptor (R07858, EC 1.3.99.39). Catalysed by carotenoid phi-ring synthase / carotenoid chi-ring synthase: PaSha_00940.
